One subsystem of EMBL GEMs Methylomonas methanica MC09, a genome-scale metabolic model of Methylomonas methanica MC09: 18 reactions and 5 genes.
The model file names no subsystems; reactions are grouped by the subsystem or pathway that their identifiers have in BiGG, VMH, KEGG or MetaCyc, so a group may be only a fragment of its pathway.

reaction | equation | compartment | EC | gene rule | PMID
3-methylbutanoic acid transport via diffusion (extracellular to periplasm) | 3-Methylbutanoic acid [extracellular space] ⇌ 3-Methylbutanoic acid [periplasm] | several | - | WP_013818874.1 or WP_013820464.1 | -
3OXOADPt LPAREN ex RPAREN | 3-Oxoadipate [extracellular space] ⇌ 3-Oxoadipate [periplasm] | several | - | - | -
Arsenate transporter (extracellular to periplasm) | Arsenate [extracellular space] ⇌ Arsenate [periplasm] | several | - | WP_013818874.1 or WP_013820464.1 | -
Benzoate transport via diffusion (extracellular to periplasm) | Benzoate [extracellular space] ⇌ Benzoate [periplasm] | several | - | WP_013818874.1 or WP_013820464.1 | -
Deoxyadenosine transport via diffusion (extracellular to periplasm) | Deoxyadenosine [extracellular space] ⇌ Deoxyadenosine [periplasm] | several | - | - | -
Deoxycytidine transport via diffusion (extracellular to periplasm) | Deoxycytidine [extracellular space] ⇌ Deoxycytidine [periplasm] | several | - | - | -
Fatty acid (dodecanoate) transport via facilitated irreversible diffusion (extracellular to periplasm) | Dodecanoate (n-C12:0) [extracellular space] → Dodecanoate (n-C12:0) [periplasm] | several | - | - | -
Guanine transport via diffusion (extracellular to periplasm) | Guanine [extracellular space] ⇌ Guanine [periplasm] | several | - | WP_013818874.1 or WP_013820464.1 | -
Isobutyrate transport via diffusion (extracellular to periplasm) | Isobutyrate [extracellular space] ⇌ Isobutyrate [periplasm] | several | - | WP_013818874.1 or WP_013820464.1 | -
Inosine transport via diffusion (extracellular to periplasm) | Inosine [extracellular space] ⇌ Inosine [periplasm] | several | - | - | -
KDO(2)-lipid IV A transport via vector (periplasm to extracellular) | KDO(2)-lipid IV(A) [periplasm] → KDO(2)-lipid IV(A) [extracellular space] | several | - | - | -
Toluene  outer membrane porin transport | Toluene [extracellular space] ⇌ Toluene [periplasm] | several | - | WP_013818874.1 or WP_013820464.1 | -
Tetradecanoate transport via facilitated irreversible diffusion (extracellular to periplasm) | Tetradecanoate (n-C14:0) [extracellular space] → Tetradecanoate (n-C14:0) [periplasm] | several | - | - | -
Uridine transport via diffusion (extracellular to periplasm) | Uridine [extracellular space] ⇌ Uridine [periplasm] | several | - | - | -
Novobiocin transport via diffusion (extracellular to periplasm) | Novobiocin [extracellular space] ⇌ Novobiocin [periplasm] | several | - | none (spontaneous) | -
Novobiocin transport via TolC system | H+ [periplasm] + Novobiocin [periplasm] → H+ [cytosol] + Novobiocin [extracellular space] | several | - | WP_013817155.1 and WP_013817156.1 and WP_013817347.1 | -
Rifampin transport via diffusion (extracellular to periplasm) | Rifampin [extracellular space] ⇌ Rifampin [periplasm] | several | - | none (spontaneous) | -
Rifampin transport via TolC system | H+ [periplasm] + Rifampin [periplasm] → H+ [cytosol] + Rifampin [extracellular space] | several | - | WP_013817155.1 and WP_013817156.1 and WP_013817347.1 | -

Genes: WP_013818874.1, WP_013820464.1, WP_013817155.1, WP_013817156.1, WP_013817347.1

Subsystem: Transport, Outer Membrane